Pathway: Propanoate metabolism - Balaenoptera musculus (blue whale)
KEGG pathway bmus00640
Organism: Balaenoptera musculus (blue whale) (Eukaryotes > Animals > Mammals > Artiodactyla)
The steps and any description are KEGG's general ones. This genome's genes are matched to them by orthology.
Class: Metabolism > Carbohydrate metabolism

## Propanoyl-CoA metabolism, propanoyl-CoA => succinyl-CoA (module M00741, complete in this genome)
(1) Propanoyl-CoA => (S)-Methylmalonyl-CoA. ATP + Propanoyl-CoA + HCO3- <=> ADP + Orthophosphate + (S)-Methylmalonyl-CoA (R01859, EC 6.4.1.3). Catalysed by propionyl-CoA carboxylase alpha subunit: PCCA (118883970); propionyl-CoA carboxylase beta subunit: PCCB (118894646).
(2) (S)-Methylmalonyl-CoA <=> (R)-Methylmalonyl-CoA. (R)-Methylmalonyl-CoA <=> (S)-Methylmalonyl-CoA (R02765, EC 5.1.99.1). Catalysed by methylmalonyl-CoA/ethylmalonyl-CoA epimerase: MCEE (118890768).
(3) (R)-Methylmalonyl-CoA <=> Succinyl-CoA (R00833, EC 5.4.99.2). Catalysed by methylmalonyl-CoA mutase: MMUT (118903617).

## Malonate semialdehyde pathway, propanoyl-CoA => acetyl-CoA (module M00013, partly present)
(1) Propanoyl-CoA <=> Propenoyl-CoA. Electron-transferring flavoprotein + Propanoyl-CoA <=> Reduced electron-transferring flavoprotein + Propenoyl-CoA (R04432, EC 1.3.8.1). Catalysed by butyryl-CoA dehydrogenase: ACADS (118880297). Alternatively: Propanoyl-CoA + Oxygen <=> Propenoyl-CoA + Hydrogen peroxide (R12356, EC 1.3.3.6). Catalysed by acyl-CoA oxidase: ACOX1 (118886954), ACOX3 (118896140).
(2) Propenoyl-CoA <=> 3-Hydroxypropionyl-CoA. 3-Hydroxypropionyl-CoA <=> Propenoyl-CoA + H2O (R03045, EC 4.2.1.17). Catalysed by enoyl-CoA hydratase: ECHS1 (118882574); enoyl-CoA hydratase / 3-hydroxyacyl-CoA dehydrogenase / 3,2-trans-enoyl-CoA isomerase: EHHADH (118894255); enoyl-CoA hydratase / long-chain 3-hydroxyacyl-CoA dehydrogenase: HADHA (118906028).
(3) 3-Hydroxypropionyl-CoA => 3-Hydroxypropanoate. 3-Hydroxypropanoate + CoA <=> 3-Hydroxypropionyl-CoA + H2O (R03158, EC 3.1.2.4). Catalysed by 3-hydroxyisobutyryl-CoA hydrolase: HIBCH (118898083).
(4) 3-Hydroxypropanoate <=> 3-Oxopropanoate. Reaction R01608. No gene is listed for this step.
(5) 3-Oxopropanoate => Acetyl-CoA. 3-Oxopropanoate + CoA + NAD+ <=> Acetyl-CoA + CO2 + NADH + H+ (R00705, EC 1.2.1.18, 1.2.1.27). Catalysed by malonate-semialdehyde dehydrogenase (acetylating) / methylmalonate-semialdehyde dehydrogenase: ALDH6A1 (118890074). Alternatively: 3-Oxopropanoate + CoA + NADP+ <=> Acetyl-CoA + CO2 + NADPH + H+ (R00706, EC 1.2.1.18). Catalysed by malonate-semialdehyde dehydrogenase (acetylating) / methylmalonate-semialdehyde dehydrogenase: ALDH6A1.

## Further reactions
- Propanoyl-CoA <=> Propionyladenylate. Propionyladenylate + CoA <=> AMP + Propanoyl-CoA (R00926, EC 6.2.1.1, 6.2.1.17). Catalysed by acetyl-CoA synthetase: ACSS2 (118881045), ACSS1 (118881083); propionyl-CoA synthetase: ACSS3 (118902551).
- Propionyladenylate <=> Propanoate. ATP + Propanoate <=> Diphosphate + Propionyladenylate (R01354, EC 6.2.1.1, 6.2.1.17). Catalysed by acetyl-CoA synthetase: ACSS2, ACSS1; propionyl-CoA synthetase: ACSS3.
- Thiamin diphosphate + 2-Oxobutanoate => 2-(alpha-Hydroxypropyl)thiamine diphosphate. 2-Oxobutanoate + Thiamin diphosphate <=> 2-(alpha-Hydroxypropyl)thiamine diphosphate + CO2 (R10996, EC 1.2.4.4). Catalysed by 2-oxoisovalerate dehydrogenase E1 component subunit alpha: BCKDHA (118884927); 2-oxoisovalerate dehydrogenase E1 component subunit beta: BCKDHB (118905113).
- 2-(alpha-Hydroxypropyl)thiamine diphosphate + Enzyme N6-(lipoyl)lysine <=> Enzyme N6-(S-propyldihydrolipoyl)lysine + Thiamin diphosphate (R10997, EC 1.2.4.4). Catalysed by 2-oxoisovalerate dehydrogenase E1 component subunit alpha: BCKDHA; 2-oxoisovalerate dehydrogenase E1 component subunit beta: BCKDHB.
- Enzyme N6-(S-propyldihydrolipoyl)lysine => Enzyme N6-(dihydrolipoyl)lysine + Propanoyl-CoA. Propanoyl-CoA + Enzyme N6-(dihydrolipoyl)lysine <=> CoA + Enzyme N6-(S-propyldihydrolipoyl)lysine (R10998, EC 2.3.1.168). Catalysed by 2-oxoisovalerate dehydrogenase E2 component (dihydrolipoyl transacylase): DBT (118905826).
- Enzyme N6-(dihydrolipoyl)lysine => Enzyme N6-(lipoyl)lysine. Enzyme N6-(dihydrolipoyl)lysine + NAD+ <=> Enzyme N6-(lipoyl)lysine + NADH + H+ (R07618, EC 1.8.1.4). Catalysed by dihydrolipoyl dehydrogenase: 118898130, DLD (118900721).
- beta-Alanine <=> 3-Oxopropanoate. beta-Alanine + 2-Oxoglutarate <=> 3-Oxopropanoate + L-Glutamate (R00908, EC 2.6.1.19). Catalysed by 4-aminobutyrate aminotransferase / (S)-3-amino-2-methylpropionate transaminase: ABAT (118880737).
- Acetyl-CoA => Malonyl-CoA. ATP + Acetyl-CoA + HCO3- <=> ADP + Orthophosphate + Malonyl-CoA (R00742, EC 6.4.1.2). Catalysed by acetyl-CoA carboxylase / biotin carboxylase 2: 118906860; acetyl-CoA carboxylase / biotin carboxylase 1: ACACA (118886187).
- Malonyl-CoA => Acetyl-CoA. Malonyl-CoA <=> Acetyl-CoA + CO2 (R00233, EC 4.1.1.9). Catalysed by malonyl-CoA decarboxylase: MLYCD (118884525).
- (S)-Methylmalonyl-CoA => Propanoyl-CoA. (S)-Methylmalonyl-CoA <=> Propanoyl-CoA + CO2 (R00923, EC 4.1.1.-). Catalysed by ethylmalonyl-CoA/methylmalonyl-CoA decarboxylase: ECHDC1 (118905426).
- (S)-Methylmalonate semialdehyde => Propanoyl-CoA. (S)-Methylmalonate semialdehyde + CoA + NAD+ <=> Propanoyl-CoA + CO2 + NADH + H+ (R00935, EC 1.2.1.27). Catalysed by malonate-semialdehyde dehydrogenase (acetylating) / methylmalonate-semialdehyde dehydrogenase: ALDH6A1.
- Succinate <=> Succinyl-CoA. GTP + Succinate + CoA <=> GDP + Orthophosphate + Succinyl-CoA (R00432, EC 6.2.1.4). Catalysed by succinyl-CoA synthetase alpha subunit: SUCLG1 (118906085); succinyl-CoA synthetase beta subunit: SUCLA2 (118884111), SUCLG2 (118903676).
- 2-Hydroxybutanoic acid <=> 2-Oxobutanoate. 2-Hydroxybutanoic acid + NAD+ <=> 2-Oxobutanoate + NADH + H+ (R01000, EC 1.1.1.27). Catalysed by L-lactate dehydrogenase: 118885146, LDHA (118899114), LDHAL6B (118905396), 118900167, 118888033, LDHB (118902218).

## Compounds on the reference map, across all species
Acetyl-CoA; Succinate; Thiamin diphosphate; Malonyl-CoA; Succinyl-CoA; beta-Alanine; Propanoyl-CoA; 2-Oxobutanoate; Glycerone phosphate; Propanoate; (S)-Lactate; 3-Oxopropanoate; (S)-Lactaldehyde; Propanal; Acrylic acid; Methylglyoxal; Propane-1,2-diol; (S)-Methylmalonyl-CoA; Propynoate; Lactoyl-CoA; Propenoyl-CoA; 3-Hydroxypropanoate; (R)-Methylmalonyl-CoA; Methylmalonate; 2-Methylcitrate; beta-Alanyl-CoA; Propanoyl phosphate; (Z)-But-2-ene-1,2,3-tricarboxylate; (2S,3R)-3-Hydroxybutane-1,2,3-tricarboxylate; Hydroxyacetone; 3-Hydroxypropionyl-CoA; Propane-1-ol; Propionyladenylate; 2-Hydroxybutanoic acid; 3-Oxopropionyl-CoA; (S)-Methylmalonate semialdehyde; Enzyme N6-(lipoyl)lysine; Enzyme N6-(dihydrolipoyl)lysine; 2-(alpha-Hydroxypropyl)thiamine diphosphate; Enzyme N6-(S-propyldihydrolipoyl)lysine; 2-Methyl-trans-aconitate

## Modules complete in this genome
- Propanoyl-CoA metabolism, propanoyl-CoA => succinyl-CoA (M00741)

## Related pathways
- Glycolysis / Gluconeogenesis; Citrate cycle (TCA cycle); Glycine, serine and threonine metabolism; Cysteine and methionine metabolism; Valine, leucine and isoleucine degradation; beta-Alanine metabolism; Pyruvate metabolism; Pantothenate and CoA biosynthesis
